Organism: Fusarium coffeatum. Proteins placed by automatic annotation (unreviewed entries).

Sub-pathway: UDP-alpha-D-glucuronate from UDP-alpha-D-glucose
Step 1 of 1: UDP-glucose 6-dehydrogenase (EC 1.1.1.22). Genes: FIESC28_06869 (A0A366RHI7)
  UDP-alpha-D-glucose + 2 NAD(+) + H2O = UDP-alpha-D-glucuronate + 2 NADH + 3 H(+) [RHEA:23596]

Pathway: UDP-alpha-D-glucuronate biosynthesis (nucleotide-sugar biosynthesis) in Fusarium coffeatum.
